A KEGG organism pathway
Organism: Andreesenella formicacetica (Prokaryotes > Bacteria > Clostridia > Andreesenella)
Derived from the reference map by orthology, which does not show that the pathway is active here.

## Reaction sequence 1 (genes listed for only part of it)
(1) D-Mannose => D-Mannose 6-phosphate. Reaction R01326. No gene is listed for this step.
(2) D-Mannose 6-phosphate <=> D-Mannose 1-phosphate (R01818, EC 5.4.2.8). Catalysed by mannose-1-phosphate guanylyltransferase / phosphomannomutase: BJL90_08250.
(3) D-Mannose 1-phosphate => GDP-mannose. GTP + D-Mannose 1-phosphate <=> Diphosphate + GDP-mannose (R00885, EC 2.7.7.13). Catalysed by mannose-1-phosphate guanylyltransferase / phosphomannomutase: BJL90_08250.

## Further reactions
  D-Fructose => D-Fructose 6-phosphate. ATP + D-Fructose <=> ADP + D-Fructose 6-phosphate (R00760, EC 2.7.1.4). Catalysed by fructokinase: BJL90_00110.
  D-Fructose 6-phosphate => D-Fructose 1,6-bisphosphate. ATP + D-Fructose 6-phosphate <=> ADP + D-Fructose 1,6-bisphosphate (R00756, EC 2.7.1.11). Catalysed by 6-phosphofructokinase 1: BJL90_01560; ATP-dependent phosphofructokinase / diphosphate-dependent phosphofructokinase: BJL90_00840.
  D-Fructose 1,6-bisphosphate => D-Fructose 6-phosphate. D-Fructose 1,6-bisphosphate + H2O <=> D-Fructose 6-phosphate + Orthophosphate (R00762, EC 3.1.3.11). Catalysed by fructose-1,6-bisphosphatase II: BJL90_06420, BJL90_06425.
  D-Fructose 6-phosphate <=> D-Fructose 1,6-bisphosphate. Diphosphate + D-Fructose 6-phosphate <=> Orthophosphate + D-Fructose 1,6-bisphosphate (R00764, EC 2.7.1.90). Catalysed by ATP-dependent phosphofructokinase / diphosphate-dependent phosphofructokinase: BJL90_00840.
  D-Fructose 1,6-bisphosphate <=> D-Glyceraldehyde 3-phosphate. D-Fructose 1,6-bisphosphate <=> Glycerone phosphate + D-Glyceraldehyde 3-phosphate (R01068, EC 4.1.2.13). Catalysed by fructose-bisphosphate aldolase, class II: BJL90_20860.
  D-Glyceraldehyde 3-phosphate <=> Glycerone phosphate (R01015, EC 5.3.1.1). Catalysed by triosephosphate isomerase (TIM): BJL90_19715.
  D-Fructose 1-phosphate <=> Glycerone phosphate + D-Glyceraldehyde (R02568, EC 4.1.2.13). Catalysed by fructose-bisphosphate aldolase, class II: BJL90_20860.
  D-Fructose 1-phosphate => D-Fructose 1,6-bisphosphate. ATP + D-Fructose 1-phosphate <=> ADP + D-Fructose 1,6-bisphosphate (R13203, EC 2.7.1.56). Catalysed by 1-phosphofructokinase: BJL90_12295.
  D-Fructose => D-Fructose 1-phosphate. Protein N(pi)-phospho-L-histidine + D-Fructose <=> Protein histidine + D-Fructose 1-phosphate (R03232, EC 2.7.1.202). Catalysed by fructose PTS system EIIBC or EIIC component: BJL90_12305.
  1,4-beta-D-Mannan => D-Mannose. 1,4-beta-D-Mannan + (n-1) H2O <=> n D-Mannose (R01332, EC 3.2.1.78). Catalysed by mannan endo-1,4-beta-mannosidase: BJL90_13290.
  D-Sorbitol <=> D-Fructose. D-Sorbitol + NAD+ <=> D-Fructose + NADH + H+ (R00875, EC 1.1.1.14). Catalysed by L-iditol 2-dehydrogenase: BJL90_18520.
  D-Allose 6-phosphate <=> D-Allulose 6-phosphate (R09030, EC 5.3.1.6). Catalysed by ribose 5-phosphate isomerase B: BJL90_00855, BJL90_06495.

This pathway is Fructose and mannose metabolism - Andreesenella formicacetica.
KEGG pathway cfm00051
Class: Metabolism > Carbohydrate metabolism
